Propanoate degradation in Zoogloea oleivorans

Class: Organic acid metabolism. Proteins placed by automatic annotation (unreviewed entries).

Member: aconitate hydratase (EC 4.2.1.3); 2-methylisocitrate dehydratase (EC 4.2.1.99). Genes: ETQ85_10350 (A0A6C2CXR4)
  citrate = D-threo-isocitrate [RHEA:10336]
  (2S,3R)-3-hydroxybutane-1,2,3-tricarboxylate = 2-methyl-cis-aconitate + H2O [RHEA:17941]
